Organism: Ulvibacterium marinum. Proteins placed by automatic annotation (unreviewed entries).

Sub-pathway: dUMP from dCTP (dUTP route)
Step 2 of 2: dUTP diphosphatase (EC 3.6.1.23). Genes: dut (D7Z94_02480, A0A3B0C8Y8)
  dUTP + H2O = dUMP + diphosphate + H(+) [RHEA:10248]

Pathway: dUMP biosynthesis (pyrimidine metabolism) in Ulvibacterium marinum.
